# Protein modification > phosphorylation > TKL protein kinase superfamily > LRR-VI protein kinase families > protein kinase (LRR-VI-1)

Organism: Oryza sativa ssp. indica
Source: MapMan bin assignment (PLAZA 5.0)

Genes assigned to this bin (4):
- OsR498G0307187900.01
- OsR498G0612858300.01
- OsR498G0713584300.01
- OsR498G1119905500.01

Identifier: 18.4.1.6.1
Parent bin: Protein modification > phosphorylation > TKL protein kinase superfamily > LRR-VI protein kinase families
